L-valine degradation I

Organism: Zea mays CML228
Source: MaizeGDB_E2P2_CML228 E2P2 pathway table (computationally predicted pathway/genome database)

Identifier: VALDEG-PWY
Pathway class: L-valine Degradation
Linked pathways: 3-methyl-2-oxobutanoate -> phosphopantothenate biosynthesis I
Evidence in the reference record: computational

Summary (from the reference record of this pathway):
In plants the branched-chain amino acids, leucine, isoleucine and valine, can be broken down. The end products of the catabolic pathways, acetyl-CoA, propionyl-CoA and acetoacetate, enter the TCA cycle to generate energy. The branched-chain amino acids promote their own degradations, but only during seed germination, senescence, or under sugar starvation. It suggests the degradation pathways provide alternative carbon sources for the plant during severe conditions. In addition, the branched-chain amino acids and their derived alpha-keto acids are cytotoxic. Thus the degradation pathways may be an important detoxification mechanism to prevent their build-up. Degradation of the three branched-chain amino acids shares the same enzymes for the initial steps. All the Arabidopsis enzymes for leucine degradation have been detected in mitochondria[PMID 14764908], suggesting a mitochondrial location of the pathway. A few later step enzymes for isoleucine and valine degradation were not detected in this organelle. Rather, they were found in peroxisomes. It is possible that the degradation of isoleucine and valine spans mitochondria and peroxisomes in Arabidopsis[PMID 14764908]. In some other plants including mung bean and sunflower, isolated peroxisomes can convert labeled branched-chain amino acids to propionyl- and acetyl-CoAs. It indicates peroxisomes could be the sole location of branched-chain amino acid degradation pathways in certain species[PMID 16666252, 16667190].

Reaction steps:
1. L-valine + 2-oxoglutarate <=> L-glutamate + 3-methyl-2-oxobutanoate (EC 2.6.1.42; BRANCHED-CHAINAMINOTRANSFERVAL-RXN)
   enzyme: branched-chain-amino-acid transaminase, encoded by Zm00022ab009560, Zm00022ab017360, Zm00022ab022610, Zm00022ab074690, Zm00022ab409900
2. 3-methyl-2-oxobutanoate + coenzyme A + NAD+ => isobutanoyl-CoA + CO2 + NADH (EC 1.2.1.25; 1.2.1.25-RXN)
   no enzyme is linked to this step in the database
3. isobutanoyl-CoA + an oxidized electron-transfer flavoprotein + H+ => methylacrylyl-CoA + a reduced electron-transfer flavoprotein (EC 1.3.8.5; MEPROPCOA-FAD-RXN)
   no enzyme is linked to this step in the database
4. methylacrylyl-CoA + H2O => (S)-3-hydroxy-isobutanoyl-CoA (EC 4.2.1.17; METHYLACYLYLCOA-HYDROXY-RXN)
   enzyme: enoyl-CoA hydratase, encoded by Zm00022ab022780, Zm00022ab117270, Zm00022ab117290, Zm00022ab117360, Zm00022ab117410, Zm00022ab117520, Zm00022ab117530, Zm00022ab117550, Zm00022ab117670, Zm00022ab206310, Zm00022ab240460, Zm00022ab240470, Zm00022ab240480, Zm00022ab253090, Zm00022ab290380, Zm00022ab324270, Zm00022ab346420
5. (S)-3-hydroxy-isobutanoyl-CoA + H2O => (S)-3-hydroxy-isobutanoate + H+ + coenzyme A (EC 3.1.2.4; 3-HYDROXYISOBUTYRYL-COA-HYDROLASE-RXN)
   enzyme: 3-hydroxyisobutyryl-CoA hydrolase, encoded by Zm00022ab022780, Zm00022ab117320, Zm00022ab117560, Zm00022ab117610, Zm00022ab117680, Zm00022ab154950, Zm00022ab324270, Zm00022ab391120, Zm00022ab415910
6. (S)-3-hydroxy-isobutanoate + NAD+ => H+ + NADH + (S)-methylmalonate-semialdehyde (EC 1.1.1.31; 3-HYDROXYISOBUTYRATE-DEHYDROGENASE-RXN)
   enzyme: 3-hydroxyisobutyrate dehydrogenase, encoded by Zm00022ab110790, Zm00022ab227990, Zm00022ab241420
7. (S)-methylmalonate-semialdehyde + coenzyme A + NAD+ + H2O => propanoyl-CoA + hydrogen carbonate + NADH + H+ (EC 1.2.1.27; RXN-11213)
   enzyme: methylmalonate-semialdehyde dehydrogenase (CoA acylating), encoded by Zm00022ab307490
8. L-glutamate + (S)-methylmalonate-semialdehyde <=> 2-oxoglutarate + (S)-3-amino-2-methylpropanoate (EC 2.6.1.22; 2.6.1.22-RXN)
   no enzyme is linked to this step in the database
   follows step 6

Genes (33): Zm00022ab009560, Zm00022ab017360, Zm00022ab022610, Zm00022ab074690, Zm00022ab409900, Zm00022ab022780, Zm00022ab117270, Zm00022ab117290, Zm00022ab117360, Zm00022ab117410, Zm00022ab117520, Zm00022ab117530, Zm00022ab117550, Zm00022ab117670, Zm00022ab206310, Zm00022ab240460, Zm00022ab240470, Zm00022ab240480, Zm00022ab253090, Zm00022ab290380, Zm00022ab324270, Zm00022ab346420, Zm00022ab117320, Zm00022ab117560, Zm00022ab117610, Zm00022ab117680, Zm00022ab154950, Zm00022ab391120, Zm00022ab415910, Zm00022ab110790, Zm00022ab227990, Zm00022ab241420, Zm00022ab307490
